Valine, leucine and isoleucine degradation - Salinarchaeum sp. Harcht-Bsk1
KEGG pathway sali00280
Organism: Salinarchaeum sp. Harcht-Bsk1 (Prokaryotes > Archaea > Methanobacteriota > Salinarchaeum)
Derived from the reference map by orthology, which does not show that the pathway is active here.
Class: Metabolism > Amino acid metabolism

Propanoyl-CoA metabolism, propanoyl-CoA => succinyl-CoA (module M00741, complete in this genome):
Step 1: Propanoyl-CoA => (S)-Methylmalonyl-CoA. ATP + Propanoyl-CoA + HCO3- <=> ADP + Orthophosphate + (S)-Methylmalonyl-CoA (R01859, EC 6.4.1.3). Catalysed by acetyl-CoA/propionyl-CoA/long-chain acyl-CoA carboxylase, biotin carboxylase, biotin carboxyl carrier protein: L593_09100; acetyl-CoA/propionyl-CoA carboxylase carboxyl transferase subunit: L593_03440; acetyl-CoA/propionyl-CoA carboxylase, PccX subunit: L593_03445.
Step 2: (S)-Methylmalonyl-CoA <=> (R)-Methylmalonyl-CoA. (R)-Methylmalonyl-CoA <=> (S)-Methylmalonyl-CoA (R02765, EC 5.1.99.1). Catalysed by methylmalonyl-CoA/ethylmalonyl-CoA epimerase: L593_02660.
Step 3: (R)-Methylmalonyl-CoA <=> Succinyl-CoA (R00833, EC 5.4.99.2). Catalysed by methylmalonyl-CoA mutase, N-terminal domain: L593_02695, L593_10360; methylmalonyl-CoA mutase, C-terminal domain: L593_12915.

Further reactions:
- L-Leucine <=> 4-Methyl-2-oxopentanoate. L-Leucine + 2-Oxoglutarate <=> 4-Methyl-2-oxopentanoate + L-Glutamate (R01090, EC 2.6.1.42). Catalysed by branched-chain amino acid aminotransferase: L593_07375, L593_13090.
- Enzyme N6-(dihydrolipoyl)lysine => Enzyme N6-(lipoyl)lysine. Enzyme N6-(dihydrolipoyl)lysine + NAD+ <=> Enzyme N6-(lipoyl)lysine + NADH + H+ (R07618, EC 1.8.1.4). Catalysed by dihydrolipoyl dehydrogenase: L593_09470.
- 3-Methylbutanoyl-CoA => 3-Methylcrotonyl-CoA. 3-Methylbutanoyl-CoA + FAD <=> 3-Methylcrotonyl-CoA + FADH2 (R04095, EC 1.3.8.7). Catalysed by acyl-CoA dehydrogenase: L593_01045.
- (S)-2-Methylbutanoyl-CoA => 2-Methylbut-2-enoyl-CoA. (S)-2-Methylbutanoyl-CoA + Acceptor <=> 2-Methylbut-2-enoyl-CoA + Reduced acceptor (R03172, EC 1.3.8.7). Catalysed by acyl-CoA dehydrogenase: L593_01045.
- 2-Methylacetoacetyl-CoA => Propanoyl-CoA + Acetyl-CoA. Propanoyl-CoA + Acetyl-CoA <=> CoA + 2-Methylacetoacetyl-CoA (R00927, EC 2.3.1.16). Catalysed by acetyl-CoA acyltransferase: L593_06730.
- Acetyl-CoA <=> Acetoacetyl-CoA. 2 Acetyl-CoA <=> CoA + Acetoacetyl-CoA (R00238, EC 2.3.1.16, 2.3.1.9). Catalysed by acetyl-CoA C-acetyltransferase: L593_01105, L593_02445, L593_09280, L593_11610; acetyl-CoA acyltransferase: L593_06730.
- Acetyl-CoA + Acetoacetyl-CoA => (S)-3-Hydroxy-3-methylglutaryl-CoA. (S)-3-Hydroxy-3-methylglutaryl-CoA + CoA <=> Acetyl-CoA + H2O + Acetoacetyl-CoA (R01978, EC 2.3.3.10). Catalysed by hydroxymethylglutaryl-CoA synthase: L593_02450, L593_14785.
- 2-Methylpropanoyl-CoA => 2-Methylprop-2-enoyl-CoA. 2-Methylpropanoyl-CoA + Acceptor <=> 2-Methylprop-2-enoyl-CoA + Reduced acceptor (R02661, EC 1.3.8.7). Catalysed by acyl-CoA dehydrogenase: L593_01045.
- (S)-Methylmalonate semialdehyde => Methylmalonate. (S)-Methylmalonate semialdehyde + NAD+ + H2O <=> Methylmalonate + NADH + H+ (R03869, EC 1.2.1.3). Catalysed by aldehyde dehydrogenase (NAD+): L593_01005, L593_01155, L593_02430.
- L-Valine <=> 3-Methyl-2-oxobutanoic acid. L-Valine + 2-Oxoglutarate <=> 3-Methyl-2-oxobutanoic acid + L-Glutamate (R01214, EC 2.6.1.42). Catalysed by branched-chain amino acid aminotransferase: L593_07375, L593_13090.
- L-Isoleucine <=> (S)-3-Methyl-2-oxopentanoic acid. L-Isoleucine + 2-Oxoglutarate <=> (S)-3-Methyl-2-oxopentanoic acid + L-Glutamate (R02199, EC 2.6.1.42). Catalysed by branched-chain amino acid aminotransferase: L593_07375, L593_13090.

Modules complete in this genome:
- Propanoyl-CoA metabolism, propanoyl-CoA => succinyl-CoA (M00741)
